Organism: Neolecta irregularis DAH-3. Proteins placed by automatic annotation (unreviewed entries).

Sub-pathway: L-glutamate 5-semialdehyde from L-glutamate
Step 2 of 2: glutamate-5-semialdehyde dehydrogenase (EC 1.2.1.41). Genes: NEOLI_003684 (A0A1U7LQK9)
  L-glutamate 5-semialdehyde + phosphate + NADP(+) = L-glutamyl 5-phosphate + NADPH + H(+) [RHEA:19541]

Sub-pathway: L-glutamate 5-semialdehyde from L-ornithine
Step 1 of 1: ornithine aminotransferase (EC 2.6.1.13). Genes: NEOLI_002969 (A0A1U7LSY6)
  a 2-oxocarboxylate + L-ornithine = L-glutamate 5-semialdehyde + an L-alpha-amino acid [RHEA:13877]

Sub-pathway: L-proline from L-glutamate 5-semialdehyde
Step 1 of 1: pyrroline-5-carboxylate reductase (EC 1.5.1.2). Genes: NEOLI_000854 (A0A1U7LKT7)
  L-proline + NADP(+) = (S)-1-pyrroline-5-carboxylate + NADPH + 2 H(+) [RHEA:14109]

Pathway: L-proline biosynthesis (amino-acid biosynthesis) in Neolecta irregularis DAH-3.
